superpathway of glyoxylate cycle and fatty acid degradation

Organism: Arabidopsis thaliana Ler
Source: LerCyc enzyme list, placed on PMN pathways by enzyme name (computationally predicted pathway/genome database)

Steps:
1. fumarate + H2O <=> (S)-malate (EC 4.2.1.2; FUMHYDR-RXN)
   enzyme: fumarase C, encoded by GENE-AXX17_AT2G45300, GENE-AXX17_AT5G49750
   follows step 13
[fatty acid β-oxidation II (peroxisome)]
2. a 2,3,4-saturated fatty acid + coenzyme A + ATP => a 2,3,4-saturated fatty acyl CoA + diphosphate + AMP (EC 6.2.1; ACYLCOASYN-RXN)
   no enzyme is linked to this step in the database
3. a 2,3,4-saturated fatty acyl CoA + dioxygen => a (2E)-2-enoyl-CoA + hydrogen peroxide (EC 1.3.3.6; RXN-11026)
   enzyme: acyl-CoA oxidase, encoded by GENE-AXX17_AT5G64850, GENE-AXX17_AT1G05900, GENE-AXX17_AT3G06560, GENE-AXX17_AT3G46220, GENE-AXX17_AT4G19740, GENE-AXX17_AT2G32320, GENE-AXX17_AT1G05890
4. a (2E)-2-enoyl-CoA + H2O <=> a 2,3,4-saturated (3S)-3-hydroxyacyl-CoA (EC 4.2.1.17; ENOYL-COA-HYDRAT-RXN)
   enzyme: enoyl-CoA hydratase, encoded by GENE-AXX17_AT3G06740, GENE-AXX17_AT4G33330
5. a 2,3,4-saturated (3S)-3-hydroxyacyl-CoA + NAD+ <=> a 2,3,4-saturated 3-oxoacyl-CoA + NADH + H+ (EC 1.1.1.35; OHACYL-COA-DEHYDROG-RXN)
   enzyme: 3-hydroxyacyl-CoA dehydrogenase, encoded by GENE-AXX17_AT3G06740, GENE-AXX17_AT4G33330, GENE-AXX17_AT3G15940
6. a 2,3,4-saturated 3-oxoacyl-CoA + coenzyme A => a 2,3,4-saturated fatty acyl CoA + acetyl-CoA (EC 2.3.1.16; KETOACYLCOATHIOL-RXN)
   enzyme: Acetyl-CoA C-acyltransferase, encoded by GENE-AXX17_AT1G04050, GENE-AXX17_AT5G47550, GENE-AXX17_AT2G29580
[glyoxylate cycle]
7. acetyl-CoA + H2O + oxaloacetate => citrate + coenzyme A + H+ (EC 2.3.3.3, 2.3.3.16, 2.3.3.1; CITSYN-RXN)
   enzyme: citrate synthase, encoded by GENE-AXX17_AT3G54500, GENE-AXX17_AT2G40190, GENE-AXX17_AT2G41910, GENE-AXX17_AT3G53290, GENE-AXX17_AT3G53300, GENE-AXX17_AT4G27880
   follows step 12
8. citrate <=> cis-aconitate + H2O (EC 4.2.1.3; ACONITATEDEHYDR-RXN)
   enzyme: aconitase, encoded by GENE-AXX17_AT5G54080, GENE-AXX17_AT4G31120, GENE-AXX17_AT2G04790, GENE-AXX17_AT4G40960
9. cis-aconitate + H2O <=> D-threo-isocitrate (EC 4.2.1.3; ACONITATEHYDR-RXN)
   enzyme: aconitase, encoded by GENE-AXX17_AT5G54080, GENE-AXX17_AT4G31120, GENE-AXX17_AT2G04790, GENE-AXX17_AT4G40960
10. D-threo-isocitrate => glyoxylate + succinate (EC 4.1.3.1; ISOCIT-CLEAV-RXN)
   enzyme: isocitrate lyase, encoded by GENE-AXX17_AT3G23300
11. acetyl-CoA + H2O + glyoxylate => H+ + (S)-malate + coenzyme A (EC 2.3.3.9; MALSYN-RXN)
   enzyme: malate synthase A, encoded by GENE-AXX17_AT5G03190
12. (S)-malate + NAD+ <=> oxaloacetate + NADH + H+ (EC 1.1.1.37; MALATE-DEH-RXN)
   enzyme: malate dehydrogenase, encoded by GENE-AXX17_AT3G41510, GENE-AXX17_AT1G47550, GENE-AXX17_AT5G55920, GENE-AXX17_AT2G18360, GENE-AXX17_AT3G48280, GENE-AXX17_AT3G15670, GENE-AXX17_AT1G03690, GENE-AXX17_AT2G15240, GENE-AXX17_AT5G25840, GENE-AXX17_AT5G09190, GENE-AXX17_AT1G74580, GENE-AXX17_AT5G11400, GENE-AXX17_AT4G00720, GENE-AXX17_AT5G41330, GENE-AXX17_AT5G57670, GENE-AXX17_AT2G08690
13. an electron-transfer quinone + succinate [in] <=> an electron-transfer quinol + fumarate [in] (EC 1.3.5.1; RXN-14971; location: inner membrane (sensu Gram-negative Bacteria))
   enzyme: succinate dehydrogenase, encoded by GENE-AXX17_AT5G62100, GENE-AXX17_AT2G13790, GENE-AXX17_AT5G30630, GENE-AXX17_AT5G64910, GENE-AXX17_AT5G66760, GENE-AXX17_AT3G29870, GENE-AXX17_AT2G44150, GENE-AXX17_AT1G41430, GENE-AXX17_AT4G36930, GENE-AXX17_AT5G38380, GENE-AXX17_AT1G08310, GENE-AXX17_AT3G41820, GENE-AXX17_AT5G09130
   follows step 10
14. oxaloacetate + ATP <=> CO2 + phosphoenolpyruvate + ADP (EC 4.1.1.49; PEPCARBOXYKIN-RXN)
   enzyme: phosphoenolpyruvate carboxykinase (ATP), encoded by GENE-AXX17_AT5G65540, GENE-AXX17_AT3G03960, GENE-AXX17_AT4G43150
   follows step 12

Genes (59): GENE-AXX17_AT2G45300, GENE-AXX17_AT5G49750, GENE-AXX17_AT5G64850, GENE-AXX17_AT1G05900, GENE-AXX17_AT3G06560, GENE-AXX17_AT3G46220, GENE-AXX17_AT4G19740, GENE-AXX17_AT2G32320, GENE-AXX17_AT1G05890, GENE-AXX17_AT3G06740, GENE-AXX17_AT4G33330, GENE-AXX17_AT3G15940, GENE-AXX17_AT1G04050, GENE-AXX17_AT5G47550, GENE-AXX17_AT2G29580, GENE-AXX17_AT3G54500, GENE-AXX17_AT2G40190, GENE-AXX17_AT2G41910, GENE-AXX17_AT3G53290, GENE-AXX17_AT3G53300, GENE-AXX17_AT4G27880, GENE-AXX17_AT5G54080, GENE-AXX17_AT4G31120, GENE-AXX17_AT2G04790, GENE-AXX17_AT4G40960, GENE-AXX17_AT3G23300, GENE-AXX17_AT5G03190, GENE-AXX17_AT3G41510, GENE-AXX17_AT1G47550, GENE-AXX17_AT5G55920, GENE-AXX17_AT2G18360, GENE-AXX17_AT3G48280, GENE-AXX17_AT3G15670, GENE-AXX17_AT1G03690, GENE-AXX17_AT2G15240, GENE-AXX17_AT5G25840, GENE-AXX17_AT5G09190, GENE-AXX17_AT1G74580, GENE-AXX17_AT5G11400, GENE-AXX17_AT4G00720, GENE-AXX17_AT5G41330, GENE-AXX17_AT5G57670, GENE-AXX17_AT2G08690, GENE-AXX17_AT5G62100, GENE-AXX17_AT2G13790, GENE-AXX17_AT5G30630, GENE-AXX17_AT5G64910, GENE-AXX17_AT5G66760, GENE-AXX17_AT3G29870, GENE-AXX17_AT2G44150, GENE-AXX17_AT1G41430, GENE-AXX17_AT4G36930, GENE-AXX17_AT5G38380, GENE-AXX17_AT1G08310, GENE-AXX17_AT3G41820, GENE-AXX17_AT5G09130, GENE-AXX17_AT5G65540, GENE-AXX17_AT3G03960, GENE-AXX17_AT4G43150

Identifier: PWY-561
Pathway class: Generation of Precursor Metabolites and Energy
Sub-pathways: glyoxylate cycle; fatty acid β-oxidation II (peroxisome)
Linked pathways: phosphoenolpyruvate -> gluconeogenesis I
Evidence in the reference record: computational

Summary (from the reference record of this pathway):
General Information: This superpathway links the conversion of fatty acids to carbohydrates. The conversion via glyoxylate cycle has been studied primarily in oil seed plants such as castor bean, peanut, sunflower, oilseed rape and the model plant Arabidopsis thaliana where lipids rather than carbohydrates are the major seed storage reserve. In this process fatty acids are converted to soluble carbohydrates, normally sucrose, which is subsequently translocated from lipid storage cells such as seed endosperm to growing seedlings. In some oilseed plants, such as Arabidopsis, which store lipids mainly in cotyledons of embryo instead of in endosperms, the conversion of lipids to sucrose for translocation is less significant. Some evidence suggests that stored lipids are involved in respiration by filling in the TCA cycle with intermediate products of the glyoxylate cycle [PMID 11173291]. At the onset of seed germination, lipids are broken down to fatty acids in the lipid bodies. The derived fatty acids then enter the glyoxysomes, which are specialized form of peroxisomes only present temporarily during seed germination. Within the glyoxysomes, fatty acids are broken down to Acetyl-CoA through fatty acid β-oxidation II (core pathway). Acetyl-CoA then enters the glyoxylate cycle. The net result of the glyoxylate cycle is the conversion of two molecules of acetyl-CoA to one succinate molecule. Succinate is believed to diffuse out of the glyoxysome and is converted to malate in the mitochondrion by sharing some same reactions of the TCA cycle. In the cytosol, malate is further converted to oxaloacetate and enters the gluconeogenesis pathway to produce glucose and ultimately sucrose.
